Organism: Crenobacter caeni. Proteins placed by automatic annotation (unreviewed entries).

Sub-pathway: chorismate from D-erythrose 4-phosphate and phosphoenolpyruvate
Step 1 of 7: 3-deoxy-7-phosphoheptulonate synthase (EC 2.5.1.54). Genes: aroG (GZH52_00255, A0A6B2KMB1)
  D-erythrose 4-phosphate + phosphoenolpyruvate + H2O = 7-phospho-2-dehydro-3-deoxy-D-arabino-heptonate + phosphate [RHEA:14717]
Step 2 of 7: 3-dehydroquinate synthase (EC 4.2.3.4). Genes: aroB (GZH52_11765, A0A6B2KTY7)
  7-phospho-2-dehydro-3-deoxy-D-arabino-heptonate = 3-dehydroquinate + phosphate [RHEA:21968]
Step 3 of 7: 3-dehydroquinate dehydratase (EC 4.2.1.10). Genes: aroQ (GZH52_16065, A0A6B2KVJ9)
  3-dehydroquinate = 3-dehydroshikimate + H2O [RHEA:21096]
Step 4 of 7: shikimate dehydrogenase (NADP(+)) (EC 1.1.1.25). Genes: aroE (GZH52_15250, A0A6B2KV37)
  shikimate + NADP(+) = 3-dehydroshikimate + NADPH + H(+) [RHEA:17737]
Step 5 of 7: shikimate kinase (EC 2.7.1.71). Genes: aroK (GZH52_11760, A0A6B2KTH9)
  shikimate + ATP = 3-phosphoshikimate + ADP + H(+) [RHEA:13121]
Step 6 of 7: 3-phosphoshikimate 1-carboxyvinyltransferase (EC 2.5.1.19). Genes: aroA (GZH52_05145, A0A6B2KPY8)
  3-phosphoshikimate + phosphoenolpyruvate = 5-O-(1-carboxyvinyl)-3-phosphoshikimate + phosphate [RHEA:21256]
Step 7 of 7: chorismate synthase (EC 4.2.3.5). Genes: aroC (GZH52_02945, A0A6B2KPI6)
  5-O-(1-carboxyvinyl)-3-phosphoshikimate = chorismate + phosphate [RHEA:21020]

Pathway: chorismate biosynthesis (metabolic intermediate biosynthesis) in Crenobacter caeni.
